Glyoxylate cycle in Allosphingorhabdus lutea

Class: Carbohydrate metabolism. Proteins placed by automatic annotation (unreviewed entries).

Sub-pathway: (S)-malate from isocitrate
Step 2 of 2: malate synthase (EC 2.3.3.9). Genes: glcB (LPB140_04835, A0A1L3JAS9)
  glyoxylate + acetyl-CoA + H2O = (S)-malate + CoA + H(+) [RHEA:18181]
